Organism: Lepeophtheirus salmonis. Proteins placed by automatic annotation (unreviewed entries).

Member: purine-nucleoside phosphorylase (EC 2.4.2.1). Genes: LSAA_739 (A0A7R8CDS0)
  guanosine + phosphate = alpha-D-ribose 1-phosphate + guanine [RHEA:13233]
  inosine + phosphate = alpha-D-ribose 1-phosphate + hypoxanthine [RHEA:27646]
  2'-deoxyinosine + phosphate = 2-deoxy-alpha-D-ribose 1-phosphate + hypoxanthine [RHEA:27750]
  2'-deoxyguanosine + phosphate = 2-deoxy-alpha-D-ribose 1-phosphate + guanine [RHEA:27738]
Member: purine-nucleoside phosphorylase (EC 2.4.2.1). Genes: PNPH (D3PFJ6), LSAA_12845 (A0A7R8D1S6)
  inosine + phosphate = alpha-D-ribose 1-phosphate + hypoxanthine [RHEA:27646]
  guanosine + phosphate = alpha-D-ribose 1-phosphate + guanine [RHEA:13233]
  2'-deoxyinosine + phosphate = 2-deoxy-alpha-D-ribose 1-phosphate + hypoxanthine [RHEA:27750]
  2'-deoxyguanosine + phosphate = 2-deoxy-alpha-D-ribose 1-phosphate + guanine [RHEA:27738]

Pathway: purine nucleoside salvage (purine metabolism) in Lepeophtheirus salmonis.
